Organism: Rhynchosporium agropyri. Proteins placed by automatic annotation (unreviewed entries).

Sub-pathway: FMN from riboflavin (ATP route)
Step 1 of 1: riboflavin kinase (EC 2.7.1.26). Genes: RAG0_04695 (A0A1E1K9W4)
  riboflavin + ATP = FMN + ADP + H(+) [RHEA:14357]

Pathway: FMN biosynthesis (cofactor biosynthesis) in Rhynchosporium agropyri.
